Organism: Sequoiadendron giganteum
Source: MapMan bin assignment (PLAZA 5.0)

Genes assigned to this bin (1):
- SEGI_16602

MapMan bin: Vesicle trafficking > post-Golgi trafficking > vesicle tethering > Golgin-mediated tethering > golgin (GC3/GC4)
Identifier: 22.3.4.10.5
Parent bin: Vesicle trafficking > post-Golgi trafficking > vesicle tethering > Golgin-mediated tethering
